Pathway: Acarbose and validamycin biosynthesis - Lelliottia amnigena
KEGG pathway laz00525
Organism: Lelliottia amnigena (Prokaryotes > Bacteria > Enterobacteria > Lelliottia)
Derived from the reference map by orthology, which does not show that the pathway is active here.
Class: Metabolism > Biosynthesis of other secondary metabolites

## Reactions
D-Glucose 1-phosphate => dTDP-glucose. dTTP + D-Glucose 1-phosphate <=> Diphosphate + dTDP-glucose (R02328, EC 2.7.7.24). Catalysed by glucose-1-phosphate thymidylyltransferase: A8A57_13790.
dTDP-glucose => dTDP-4-oxo-6-deoxy-D-glucose. dTDP-glucose <=> dTDP-4-oxo-6-deoxy-D-glucose + H2O (R06513, EC 4.2.1.46). Catalysed by dTDP-glucose 4,6-dehydratase: A8A57_13795.
